# Bacterial secretion system - Cellulomonas sp. H30R-01
KEGG pathway celh03070
Organism: Cellulomonas sp. H30R-01 (Prokaryotes > Bacteria > Actinomycetota > Cellulomonas)
The steps and any description are KEGG's general ones. This genome's genes are matched to them by orthology.
Class: Environmental Information Processing > Membrane transport

Gram-negative bacteria secrete a wide range of proteins whose functions include biogenesis of organelles, such as pilli and flagella, nutrient acquisition, virulence, and efflux of drugs and other toxins. Six distinct secretion systems have been shown to mediate protein export through the inner and outer membranes of Gram-negative bacteria. These pathways are highly conserved throughout the Gram-negative bacterial species. In Gram-positive bacteria, secreted proteins are commonly translocated across the single membrane by the Sec pathway or the two-arginine (Tat) pathway.

Genes
  secD (GXP71_07060): protein translocase subunit SecD [K03072]
  secF (GXP71_07055): protein translocase subunit SecF [K03074]
  secE (GXP71_11470): preprotein translocase subunit SecE [K03073]
  secG (GXP71_06230): preprotein translocase subunit SecG [K03075]
  secY (GXP71_11260): preprotein translocase subunit SecY [K03076]
  yajC (GXP71_07065): preprotein translocase subunit YajC [K03210]
  secA (GXP71_09515): preprotein translocase subunit SecA [K03070; EC 7.4.2.8]
  ftsY (GXP71_04255): signal recognition particle-docking protein FtsY [K03110]
  ffh (GXP71_04275): signal recognition particle protein [K03106; EC 3.6.5.4]
  tatA (GXP71_06660): twin-arginine translocase TatA/TatE family subunit [K03116]
  GXP71_01440: Sec-independent protein translocase TatB [K03117]
  tatC (GXP71_06655): twin-arginine translocase subunit TatC [K03118]
  GXP71_03305: type VI secretion system tube protein Hcp [K11903]
